Lipoprotein biosynthesis (N-acyl transfer) in Affinibrenneria salicis

Class: Protein modification. Proteins placed by automatic annotation (unreviewed entries).

Member: apolipoprotein N-acyltransferase (EC 2.3.1.269). Genes: lnt (FJU30_11665, A0A5J5G012)
  N-terminal S-1,2-diacyl-sn-glyceryl-L-cysteinyl-[lipoprotein] + a glycerophospholipid = N-acyl-S-1,2-diacyl-sn-glyceryl-L-cysteinyl-[lipoprotein] + a 2-acyl-sn-glycero-3-phospholipid + H(+) [RHEA:48228]
